# Methane metabolism - Mycobacterium shinjukuense
KEGG pathway mshj00680
Organism: Mycobacterium shinjukuense (Prokaryotes > Bacteria > Actinomycetota > Mycobacterium)
Derived from the reference map by orthology, which does not show that the pathway is active here.
Class: Metabolism > Energy metabolism

Methane is metabolized principally by methanotrophs and methanogens in the global carbon cycle. Methanotrophs consume methane as the only source of carbon, while methanogens produce methane as a metabolic byproduct. Methylotrophs, which are microorganisms that can obtain energy for growth by oxidizing one-carbon compounds, such as methanol and methane, are situated between methanotrophs and methanogens. Methanogens can obtain energy for growth by converting a limited number of substrates to methane under anaerobic conditions. Three types of methanogenic pathways are known: CO2 to methane, methanol to methane, and acetate to methane. Methanogens use 2-mercaptoethanesulfonate (CoM; coenzyme M) as the terminal methyl carrier in methanogenesis and have four enzymes for CoM biosynthesis. Coenzyme B-Coenzyme M heterodisulfide reductase (Hdr), requiring for the final reaction steps of methanogenic pathway, is divided into two types: cytoplasmic HdrABC in most methanogens and membrane-bound HdrED in Methanosarcina species. In methanotrophs and methyltrophs methane is oxidized to form formaldehyde, which is at the diverging point for further oxidation to CO2 for energy source and assimilation for biosynthesis. There are three pathways that convert formaldehyde to C2 or C3 compounds: serine pathway, ribulose monophosphate pathway, and xylulose monophosphate pathway. The first two pathways are found in prokaryotes and the third is found in yeast. As a special case of methylotrophs, various amines can be used as carbon sources in trimethylamine metabolism.

## Serine biosynthesis, glycerate-3P => serine (module M00020, complete in this genome)
1. 3-Phospho-D-glycerate => 3-Phosphonooxypyruvate. 3-Phospho-D-glycerate + NAD+ <=> 3-Phosphonooxypyruvate + NADH + H+ (R01513, EC 1.1.1.95). Catalysed by D-3-phosphoglycerate dehydrogenase / 2-oxoglutarate reductase: serA (MSHI_06830), serA2 (MSHI_27120).
2. 3-Phosphonooxypyruvate => O-Phospho-L-serine. O-Phospho-L-serine + 2-Oxoglutarate <=> 3-Phosphonooxypyruvate + L-Glutamate (R04173, EC 2.6.1.52). Catalysed by phosphoserine aminotransferase: serC (MSHI_00490).
3. O-Phospho-L-serine => L-Serine. O-Phospho-L-serine + H2O <=> L-Serine + Orthophosphate (R00582, EC 3.1.3.3). Catalysed by phosphoserine phosphatase: serB2 (MSHI_06410).

## F420 biosynthesis, archaea (module M00378, partly present)
1. 5-Amino-6-(1-D-ribitylamino)uracil => 5-Amino-5-(4-hydroxybenzyl)-6-(D-ribitylimino)-5,6-dihydrouracil. 5-Amino-6-(1-D-ribitylamino)uracil + L-Tyrosine + S-Adenosyl-L-methionine <=> 5-Amino-5-(4-hydroxybenzyl)-6-(D-ribitylimino)-5,6-dihydrouracil + Iminoglycine + L-Methionine + 5'-Deoxyadenosine (R12161, EC 2.5.1.147). Catalysed by FO synthase: fbiC (MSHI_03820).
2. 5-Amino-5-(4-hydroxybenzyl)-6-(D-ribitylimino)-5,6-dihydrouracil => 7,8-Didemethyl-8-hydroxy-5-deazariboflavin. 5-Amino-5-(4-hydroxybenzyl)-6-(D-ribitylimino)-5,6-dihydrouracil + S-Adenosyl-L-methionine <=> 7,8-Didemethyl-8-hydroxy-5-deazariboflavin + Ammonia + L-Methionine + 5'-Deoxyadenosine (R12162, EC 4.3.1.32). Catalysed by FO synthase: fbiC.
3. New starting compound: (2S)-2-Phospholactate => (2S)-Lactyl-2-diphospho-5'-guanosine. (2S)-2-Phospholactate + GTP <=> (2S)-Lactyl-2-diphospho-5'-guanosine + Diphosphate (R09397, EC 2.7.7.68). Catalysed by 2-phospho-L-lactate/phosphoenolpyruvate guanylyltransferase: cofC (MSHI_06950).
4. (2S)-Lactyl-2-diphospho-5'-guanosine + 7,8-Didemethyl-8-hydroxy-5-deazariboflavin => Coenzyme F420-0. 7,8-Didemethyl-8-hydroxy-5-deazariboflavin + (2S)-Lactyl-2-diphospho-5'-guanosine <=> Coenzyme F420-0 + GMP (R09398, EC 2.7.8.28). Catalysed by LPPG:FO 2-phospho-L-lactate transferase: cofD (MSHI_24900).
5. Coenzyme F420-0 => Coenzyme F420-1. Coenzyme F420-0 + GTP + L-Glutamate <=> Coenzyme F420-1 + GDP + Orthophosphate (R09399, EC 6.3.2.31). Catalysed by dehydro coenzyme F420 reductase / coenzyme F420-0:L-glutamate ligase / coenzyme F420-1:gamma-L-glutamate ligase: fbiB (MSHI_24910).
6. Coenzyme F420-1 => Coenzyme F420. Coenzyme F420-1 + GTP + L-Glutamate <=> Coenzyme F420 + GDP + Orthophosphate (R09400, EC 6.3.2.34). Catalysed by dehydro coenzyme F420 reductase / coenzyme F420-0:L-glutamate ligase / coenzyme F420-1:gamma-L-glutamate ligase: fbiB.

## Formaldehyde assimilation, ribulose monophosphate pathway (module M00345, partly present)
1. D-Ribulose 5-phosphate + Formaldehyde => D-arabino-Hex-3-ulose 6-phosphate. Reaction R05338. No gene is listed for this step.
2. D-arabino-Hex-3-ulose 6-phosphate => D-Fructose 6-phosphate. Reaction R05339. No gene is listed for this step.
3. D-Fructose 6-phosphate => D-Fructose 1,6-bisphosphate. ATP + D-Fructose 6-phosphate <=> ADP + D-Fructose 1,6-bisphosphate (R00756, EC 2.7.1.11). Catalysed by 6-phosphofructokinase 2: pfkB (MSHI_09750); ATP-dependent phosphofructokinase / diphosphate-dependent phosphofructokinase: pfkA (MSHI_06720).
4. D-Fructose 1,6-bisphosphate <=> D-Glyceraldehyde 3-phosphate. D-Fructose 1,6-bisphosphate <=> Glycerone phosphate + D-Glyceraldehyde 3-phosphate (R01068, EC 4.1.2.13). Catalysed by fructose-bisphosphate aldolase, class II: fba (MSHI_31000).

## Further reactions
* Glycine => L-Serine. 5,10-Methylenetetrahydrofolate + Glycine + H2O <=> Tetrahydrofolate + L-Serine (R00945, EC 2.1.2.1). Catalysed by glycine hydroxymethyltransferase: glyA1 (MSHI_02980), glyA2 (MSHI_36020).
* 2-Phospho-D-glycerate <=> Phosphoenolpyruvate. 2-Phospho-D-glycerate <=> Phosphoenolpyruvate + H2O (R00658, EC 4.2.1.11). Catalysed by enolase 1/2/3: eno (MSHI_02240).
* Oxaloacetate => (S)-Malate. (S)-Malate + NAD+ <=> Oxaloacetate + NADH + H+ (R00342, EC 1.1.1.37). Catalysed by malate dehydrogenase: mdh (MSHI_04430).
* Acetate <=> Acetyl phosphate. ATP + Acetate <=> ADP + Acetyl phosphate (R00315, EC 2.7.2.1). Catalysed by acetate kinase: ackA (MSHI_30470).
* Acetyl phosphate <=> Acetyl-CoA. Acetyl-CoA + Orthophosphate <=> CoA + Acetyl phosphate (R00230, EC 2.3.1.8). Catalysed by phosphate acetyltransferase: pta (MSHI_30480).
* Acetate <=> Acetyl-CoA. ATP + Acetate + CoA <=> AMP + Diphosphate + Acetyl-CoA (R00235, EC 6.2.1.1). Catalysed by acetyl-CoA synthetase: acsA_1 (MSHI_09700), acsA_2 (MSHI_37630).
* (2R)-3-Sulfolactate => 3-Sulfopyruvate. (2R)-3-Sulfolactate + NAD+ <=> 3-Sulfopyruvate + NADH + H+ (R07136, EC 1.1.1.37). Catalysed by malate dehydrogenase: mdh.
* D-Fructose 1,6-bisphosphate => D-Fructose 6-phosphate. D-Fructose 1,6-bisphosphate + H2O <=> D-Fructose 6-phosphate + Orthophosphate (R00762, EC 3.1.3.11). Catalysed by fructose-1,6-bisphosphatase II: glpX (MSHI_03040).
* L-Serine => 5,10-Methylenetetrahydromethanopterin. L-Serine + 5,6,7,8-Tetrahydromethanopterin <=> 5,10-Methylenetetrahydromethanopterin + Glycine + H2O (R09099, EC 2.1.2.1). Catalysed by glycine hydroxymethyltransferase: glyA1, glyA2.
* 2-Phospho-D-glycerate <=> 3-Phospho-D-glycerate (R01518, EC 5.4.2.11). Catalysed by 2,3-bisphosphoglycerate-dependent phosphoglycerate mutase: gpmA (MSHI_29500).
* Phosphoenolpyruvate => Enolpyruvoyl-2-diphospho-5'-guanosine. Phosphoenolpyruvate + GTP <=> Enolpyruvoyl-2-diphospho-5'-guanosine + Diphosphate (R12646, EC 2.7.7.105). Catalysed by 2-phospho-L-lactate/phosphoenolpyruvate guanylyltransferase: cofC.
* Enolpyruvoyl-2-diphospho-5'-guanosine + 7,8-Didemethyl-8-hydroxy-5-deazariboflavin => Dehydro coenzyme F420-0. Enolpyruvoyl-2-diphospho-5'-guanosine + 7,8-Didemethyl-8-hydroxy-5-deazariboflavin <=> GMP + Dehydro coenzyme F420-0 (R12648, EC 2.7.8.28). Catalysed by LPPG:FO 2-phospho-L-lactate transferase: cofD.
* Dehydro coenzyme F420-0 => Coenzyme F420-0. Coenzyme F420-0 + FMN <=> Dehydro coenzyme F420-0 + Reduced FMN (R12720, EC 1.3.8.17). Catalysed by dehydro coenzyme F420 reductase / coenzyme F420-0:L-glutamate ligase / coenzyme F420-1:gamma-L-glutamate ligase: fbiB.
* Pyruvate => Phosphoenolpyruvate. ATP + Pyruvate + H2O <=> AMP + Phosphoenolpyruvate + Orthophosphate (R00199, EC 2.7.9.2). Catalysed by pyruvate, water dikinase: MSHI_09810.
* S-(Hydroxymethyl)glutathione => S-Formylglutathione. S-(Hydroxymethyl)glutathione + NAD+ <=> S-Formylglutathione + NADH + H+ (R06983, EC 1.1.1.284). Catalysed by S-(hydroxymethyl)glutathione dehydrogenase / alcohol dehydrogenase: adhB (MSHI_39900).

## Modules complete in this genome
* Serine biosynthesis, glycerate-3P => serine (M00020)
